MapMan bin: Photosynthesis > calvin cycle > ribulose-1,5-bisphosphat carboxylase/oxygenase (RuBisCo) activity > regulation
Species: Arabidopsis thaliana
Database: MapMan bin assignment (Mercator4 X4, Ensembl Plants 39)
Identifier: 1.2.1.3
Parent bin: Photosynthesis > calvin cycle > ribulose-1,5-bisphosphat carboxylase/oxygenase (RuBisCo) activity
Child terms with annotated genes: Photosynthesis > calvin cycle > ribulose-1,5-bisphosphat carboxylase/oxygenase (RuBisCo) activity > regulation > ATP-dependent activase (1)

Photosynthesis > calvin cycle > ribulose-1,5-bisphosphat carboxylase/oxygenase (RuBisCo) activity > regulation > ATP-dependent activase (1):
- RCA (rubisco activase)
